FAD biosynthesis in Pseudalgibacter alginicilyticus

Class: Cofactor biosynthesis. Proteins placed by automatic annotation (unreviewed entries).

Sub-pathway: FAD from FMN
Step 1 of 1: FAD synthase (EC 2.7.7.2); riboflavin kinase (EC 2.7.1.26). Genes: APS56_09595 (A0A0P0D5H5)
  FMN + ATP + H(+) = FAD + diphosphate [RHEA:17237]
  riboflavin + ATP = FMN + ADP + H(+) [RHEA:14357]
